A KEGG organism pathway
Organism: Pollutimonas sp. M17 (Prokaryotes > Bacteria > Betaproteobacteria > Pollutimonas)
Genes are placed on KEGG's reference pathway by orthology. The organism may not use every step.

Reaction sequence 1:
Step 1: D-Fructose 6-phosphate => D-Glucosamine 6-phosphate. L-Glutamine + D-Fructose 6-phosphate <=> L-Glutamate + D-Glucosamine 6-phosphate (R00768, EC 2.6.1.16). Catalysed by glutamine---fructose-6-phosphate transaminase (isomerizing): glmS (OEG81_17265).
Step 2: D-Glucosamine 6-phosphate <=> alpha-D-Glucosamine 1-phosphate. alpha-D-Glucosamine 1-phosphate <=> D-Glucosamine 6-phosphate (R02060, EC 5.4.2.10). Catalysed by phosphoglucosamine mutase: glmM (OEG81_04475).
Step 3: alpha-D-Glucosamine 1-phosphate => N-Acetyl-alpha-D-glucosamine 1-phosphate. Acetyl-CoA + alpha-D-Glucosamine 1-phosphate <=> CoA + N-Acetyl-alpha-D-glucosamine 1-phosphate (R05332, EC 2.3.1.157). Catalysed by bifunctional UDP-N-acetylglucosamine pyrophosphorylase / glucosamine-1-phosphate N-acetyltransferase: glmU (OEG81_17285).
Step 4: N-Acetyl-alpha-D-glucosamine 1-phosphate => UDP-N-acetyl-alpha-D-glucosamine. UTP + N-Acetyl-alpha-D-glucosamine 1-phosphate <=> Diphosphate + UDP-N-acetyl-alpha-D-glucosamine (R00416, EC 2.7.7.23). Catalysed by bifunctional UDP-N-acetylglucosamine pyrophosphorylase / glucosamine-1-phosphate N-acetyltransferase: glmU.
Step 5: UDP-N-acetyl-alpha-D-glucosamine => UDP-N-acetyl-3-(1-carboxyvinyl)-D-glucosamine. Phosphoenolpyruvate + UDP-N-acetyl-alpha-D-glucosamine <=> UDP-N-acetyl-3-(1-carboxyvinyl)-D-glucosamine + Orthophosphate (R00660, EC 2.5.1.7). Catalysed by UDP-N-acetylglucosamine 1-carboxyvinyltransferase: murA (OEG81_00750).
Step 6: UDP-N-acetyl-3-(1-carboxyvinyl)-D-glucosamine => UDP-N-acetylmuramate. UDP-N-acetylmuramate + NAD+ <=> UDP-N-acetyl-3-(1-carboxyvinyl)-D-glucosamine + NADH + H+ (R03191, EC 1.3.1.98). Catalysed by UDP-N-acetylmuramate dehydrogenase: murB (OEG81_13030). Alternatively: UDP-N-acetylmuramate + NADP+ <=> UDP-N-acetyl-3-(1-carboxyvinyl)-D-glucosamine + NADPH + H+ (R03192, EC 1.3.1.98). Catalysed by UDP-N-acetylmuramate dehydrogenase: murB.

Reaction sequence 2:
Step 1: 1,6-Anhydro-N-acetyl-beta-muramate => N-Acetylmuramic acid 6-phosphate. ATP + 1,6-Anhydro-N-acetyl-beta-muramate + H2O <=> ADP + N-Acetylmuramic acid 6-phosphate (R12755, EC 2.7.1.170). Catalysed by anhydro-N-acetylmuramic acid kinase: OEG81_02950.
Step 2: N-Acetylmuramic acid 6-phosphate => N-Acetylmuramate. N-Acetylmuramic acid 6-phosphate + H2O <=> N-Acetylmuramate + Orthophosphate (R11785, EC 3.1.3.105). Catalysed by N-acetyl-D-muramate 6-phosphate phosphatase: gph (OEG81_11085).
Step 3: N-Acetylmuramate => N-Acetylmuramic acid alpha-1-phosphate. N-Acetylmuramate + ATP <=> N-Acetylmuramic acid alpha-1-phosphate + ADP (R11024, EC 2.7.1.221). Catalysed by N-acetylmuramate 1-kinase: OEG81_04105.
Step 4: N-Acetylmuramic acid alpha-1-phosphate => UDP-N-acetylmuramate. N-Acetylmuramic acid alpha-1-phosphate + UTP <=> UDP-N-acetylmuramate + Diphosphate (R11025, EC 2.7.7.99). Catalysed by N-acetyl-alpha-D-muramate 1-phosphate uridylyltransferase: OEG81_04100.

Reaction sequence 3:
Step 1: alpha-D-Glucose => alpha-D-Glucose 6-phosphate. ATP + alpha-D-Glucose <=> ADP + alpha-D-Glucose 6-phosphate (R01786, EC 2.7.1.2). Catalysed by glucokinase: OEG81_05235.
Step 2: alpha-D-Glucose 6-phosphate <=> D-Glucose 1-phosphate. D-Glucose 1-phosphate <=> alpha-D-Glucose 6-phosphate (R00959, EC 5.4.2.2). Catalysed by phosphomannomutase / phosphoglucomutase: OEG81_14370.
Step 3: D-Glucose 1-phosphate <=> UDP-glucose. UTP + D-Glucose 1-phosphate <=> Diphosphate + UDP-glucose (R00289, EC 2.7.7.9). Catalysed by UTP--glucose-1-phosphate uridylyltransferase: galU (OEG81_01575).

Reaction sequence 4:
Step 1: D-Fructose 6-phosphate <=> D-Mannose 6-phosphate. D-Mannose 6-phosphate <=> D-Fructose 6-phosphate (R00772, EC 5.3.1.8). Catalysed by mannose-1-phosphate guanylyltransferase / mannose-6-phosphate isomerase: OEG81_01255.
Step 2: D-Mannose 6-phosphate <=> D-Mannose 1-phosphate (R01818, EC 5.4.2.8). Catalysed by phosphomannomutase / phosphoglucomutase: OEG81_14370.
Step 3: D-Mannose 1-phosphate <=> GDP-mannose. GTP + D-Mannose 1-phosphate <=> Diphosphate + GDP-mannose (R00885, EC 2.7.7.13). Catalysed by mannose-1-phosphate guanylyltransferase / mannose-6-phosphate isomerase: OEG81_01255.

Reaction sequence 5:
Step 1: UDP-glucose <=> UDP-alpha-D-galactose (R00291, EC 5.1.3.2). Catalysed by UDP-glucose 4-epimerase: galE (OEG81_00935).
Step 2: UDP-alpha-D-galactose <=> UDP-alpha-D-galactofuranose (R00505, EC 5.4.99.9). Catalysed by UDP-galactopyranose mutase: glf (OEG81_02170).

Reaction sequence 6 (genes listed for only part of it):
Step 1: UDP-glucose => UDP-glucuronate. UDP-glucose + H2O + 2 NAD+ <=> UDP-glucuronate + 2 NADH + 2 H+ (R00286, EC 1.1.1.22). Catalysed by UDPglucose 6-dehydrogenase: OEG81_01260, OEG81_09545.
Step 2: UDP-glucuronate => UDP-D-xylose. UDP-glucuronate <=> UDP-D-xylose + CO2 (R01384, EC 4.1.1.35). Catalysed by UDP-glucuronate decarboxylase: OEG81_01240, OEG81_16650.
Step 3: UDP-D-xylose <=> UDP-L-arabinose. Reaction R01473. No gene is listed for this step.

Further reactions:
UDP-N-acetyl-alpha-D-glucosamine <=> UDP-N-acetyl-D-galactosamine (R00418, EC 5.1.3.7). Catalysed by UDP-N-acetylglucosamine/UDP-N-acetyl-alpha-D-glucosaminouronate 4-epimerase: OEG81_14400.
N-Acetyl-D-glucosamine => N-Acetyl-alpha-D-glucosamine 1-phosphate. N-Acetyl-D-glucosamine + ATP <=> N-Acetyl-alpha-D-glucosamine 1-phosphate + ADP (R08968, EC 2.7.1.162, 2.7.1.-). Catalysed by N-acetylmuramate 1-kinase: OEG81_04105.
Chitobiose => N-Acetyl-D-glucosamine. Chitobiose + H2O <=> 2 N-Acetyl-D-glucosamine (R00022, EC 3.2.1.52). Catalysed by beta-N-acetylhexosaminidase: nagZ (OEG81_10810).
alpha-D-Glucose 6-phosphate <=> beta-D-Fructose 6-phosphate (R02740, EC 5.3.1.9). Catalysed by glucose-6-phosphate isomerase: pgi (OEG81_00875).
alpha-D-Glucose 6-phosphate <=> D-Fructose 6-phosphate (R13199, EC 5.3.1.9). Catalysed by glucose-6-phosphate isomerase: pgi.
D-Glucose 1-phosphate <=> CDP-glucose. CTP + D-Glucose 1-phosphate <=> Diphosphate + CDP-glucose (R00956, EC 2.7.7.33). Catalysed by glucose-1-phosphate cytidylyltransferase: rfbF (OEG81_06745).
D-Glucose 1-phosphate => dTDP-glucose. dTTP + D-Glucose 1-phosphate <=> Diphosphate + dTDP-glucose (R02328, EC 2.7.7.24). Catalysed by glucose-1-phosphate thymidylyltransferase: rfbA (OEG81_01515).
UDP-L-arabinose <=> UDP-L-arabinofuranose (R09009, EC 5.4.99.9). Catalysed by UDP-galactopyranose mutase: glf.
D-Mannose => D-Mannose 6-phosphate. Protein N(pi)-phospho-L-histidine + D-Mannose <=> Protein histidine + D-Mannose 6-phosphate (R02630, EC 2.7.1.191). Catalysed by mannose PTS system EIIA component: OEG81_09955.

The pathway described above: Amino sugar and nucleotide sugar metabolism - Pollutimonas sp. M17
KEGG pathway poll00520
Class: Metabolism > Glycan biosynthesis and metabolism

Modules complete in this genome:
UDP-Glc biosynthesis, Glc => UDP-Glc (M00549)
UDP-GlcNAc biosynthesis, prokaryotes, Fru-6P => UDP-GlcNAc (M00909)
UDP-MurNAc biosynthesis, Fru-6P => UDP-MurNAc (M00995)
UDP-MurNAc biosynthesis, anhMurNAc => UDP-MurNAc (M00996)
UDP-Galf biosynthesis, UDP-Glc => UDP-Galf (M01004)
GDP-Man biosynthesis, Fru-6P => GDP-Man (M01000)
